Organism: Triticum spelta subsp. spelta

Inferred computationally, by protein orthology, from the curated rice pathway; names of forms and residue numbers follow that pathway's proteins.

Steps (the source gives no order):

Step 1: dihydrokaempferol + NADPH + H+ + O2 -> dihydroquercetin + NADP+ + H2O
Equation: dihydrokaempferol + NADPH + H+ + O2 => dihydroquercetin + NADP+ + H2O
Compartment: cytosol
Catalysed by: flavonoid-3-hydroxylase, flavonoid 3'-monooxygenase activity (EC 1.14.14.82)
Where:
  dihydroquercetin = (+)-taxifolin
  flavonoid-3-hydroxylase = any of Homologues of flavonoid-3-hydroxylase (LOC_OS10G16974.1), Homologues of flavonoid-3-hydroxylase (LOC_OS10G17260.1)
  Homologues of flavonoid-3-hydroxylase (LOC_OS10G16974.1) = any of TraesTSP6B01G016500, TraesTSP7A01G443800, TraesTSP7D01G442500, TraesTSP7B01G334200, TraesTSP6A01G013300, TraesTSP6A01G013100, TraesTSP6A01G013400, TraesTSP6D01G014900, TraesTSP6A01G013200
  Homologues of flavonoid-3-hydroxylase (LOC_OS10G17260.1) = any of TraesTSP1A01G483500, TraesTSP1A01G483600, TraesTSP1D01G493300, TraesTSP1B01G512700, TraesTSP2B01G665600

Step 2: eriodictyol+O2+alpha-ketoglutarate->dihydroquercetin+CO2+succinate
Equation: eriodictyol + O2 + 2OG => dihydroquercetin + CO2 + SUCCA
Compartment: cytosol
Catalysed by: Homologues of Flavanone-3-hydroxylase, putative (LOC_Os04g56700.1), flavanone 3-dioxygenase activity (EC 1.14.11.9)
Where:
  2OG = 2-oxoglutarate(2-)
  SUCCA = succinate(2-)
  Homologues of Flavanone-3-hydroxylase, putative (LOC_Os04g56700.1) = any of TraesTSP2D01G540200, TraesTSP2B01G665700, TraesTSP2A01G529700, TraesTSP2B01G559300

Participating genes (18): TraesTSP1A01G483500, TraesTSP1A01G483600, TraesTSP1B01G512700, TraesTSP1D01G493300, TraesTSP2A01G529700, TraesTSP2B01G559300, TraesTSP2B01G665600, TraesTSP2B01G665700, TraesTSP2D01G540200, TraesTSP6A01G013100, TraesTSP6A01G013200, TraesTSP6A01G013300, TraesTSP6A01G013400, TraesTSP6B01G016500, TraesTSP6D01G014900, TraesTSP7A01G443800, TraesTSP7B01G334200, TraesTSP7D01G442500

Pathway: Leucopelargonidin and leucocyanidin biosynthesis
Plant Reactome R-TSP-1119415

Parent pathway: Secondary metabolism